L-homocysteine biosynthesis in Naegleria gruberi

Class: Amino-acid biosynthesis. Proteins placed by automatic annotation (unreviewed entries).

Sub-pathway: L-homocysteine from S-adenosyl-L-homocysteine
Step 1 of 1: adenosylhomocysteinase (EC 3.13.2.1). Genes: NAEGRDRAFT_59838 (D2W1E4)
  S-adenosyl-L-homocysteine + H2O = L-homocysteine + adenosine [RHEA:21708]
